Selenocysteinyl-tRNA(Sec) biosynthesis in Wallemia hederae

Class: Aminoacyl-tRNA biosynthesis. Proteins placed by automatic annotation (unreviewed entries).

Other members. Genes: E3P99_02853 (A0A4T0FI08)
